KBase model GCF_000012285.1: Reactions with no subsystem
Organism: Sulfolobus acidocaldarius DSM 639
157 reactions and 77 genes.

reaction | equation | compartment | EC | gene rule | PMID
rxn05250_c0: FACOAL160(ISO) | ATP + CoA + fa6 → PPi + AMP + fa6coa | cytosol | 6.2.1.3 | SACI_RS05170 and SACI_RS10390 and SACI_RS10670 and SACI_RS09500 and SACI_RS05350 | -
rxn10311_c0: anteisoheptadecanoyl-lipoteichoic acid synthesis (n=24), linked, N-acetylglucosamine substituted | 24 UDP-N-acetylglucosamine + Anteisoheptadecanoyllipoteichoic acid (n=24), linked, unsubstituted ⇌ 24 UDP + Anteisoheptadecanoyllipoteichoic acid (n=24), linked, N-acetyl-D-glucosamine | cytosol | 2.7.8.- | SACI_RS00435 | -
rxn00973_c0: citrate hydroxymutase | Citrate ⇌ Isocitrate | cytosol | 4.2.1.3 | acnA | -
rxn13783_c0: DNA replication | → DNA replication | cytosol | - | dnaG and SACI_RS06560 | -
bio1_biomass: GramNegativeBiomass auto biomass | 35.5403 H2O + 40.1102 ATP + 0.00309647 NAD + 0.00309647 NADP + 0.00309647 CoA + 0.00309647 FAD + 0.00309647 Pyridoxal phosphate + 0.00309647 S-Adenosyl-L-methionine + 0.219088 L-Glutamate + 0.00309647 Heme + 0.00309647 Mn2+ + 0.50987 Glycine + 0.00309647 Zn2+ + 0.427934 L-Alanine + 0.135407 GTP + 0.285438 L-Lysine + 0.200831 L-Aspartate + 0.00309647 GSH + 0.00309647 Sulfate + 0.246697 L-Arginine + 0.0841036 CTP + 0.219088 L-Glutamine + 0.179456 L-Serine + 0.00309647 TPP + 0.00309647 Cu2+ + 0.127801 L-Methionine + 0.0908319 UTP + 0.00309647 Ca2+ + 0.0472019 L-Tryptophan + 0.154519 L-Phenylalanine + 0.120677 L-Tyrosine + 0.0761465 L-Cysteine + 0.00309647 Tetrahydrofolate + 0.00309647 Cl- + 0.375389 L-Leucine + 0.020285 dATP + 0.00309647 Putrescine + 0.0792636 L-Histidine + 0.184355 L-Proline + 0.200831 L-Asparagine + 0.00309647 Co2+ + 0.352233 L-Valine + 0.211073 L-Threonine + 0.00309647 Calomide + 0.00309647 10-Formyltetrahydrofolate + 0.00309647 K+ + 0.00309647 Riboflavin + 0.0117608 dGTP + 0.00309647 Mg + 0.00309647 Spermidine + 0.241799 L-Isoleucine + 0.00309647 5-Methyltetrahydrofolate + 0.0117608 dCTP + 0.020285 TTP + 0.00309647 Siroheme + 0.0250106 Bactoprenyl diphosphate + 0.00309647 Fe2+ + 0.00309647 fe3 + 0.00309647 ACP + 0.00309647 2-Demethylmenaquinone 8 + 0.0250106 core oligosaccharide lipid A + 0.00309647 Menaquinone 8 + 0.010648 phosphatidylethanolamine dioctadecanoyl + 0.010648 Phosphatidylglycerol dioctadecanoyl + 0.00309647 Ubiquinone-8 + 0.0250106 Peptidoglycan polymer (n subunits) + 0.010648 Diisoheptadecanoylphosphatidylethanolamine + 0.010648 Dianteisoheptadecanoylphosphatidylethanolamine + 0.010648 Diisoheptadecanoylphosphatidylglycerol + 0.010648 Dianteisoheptadecanoylphosphatidylglycerol + 0.010648 Stearoylcardiolipin (B. subtilis) + 0.010648 Isoheptadecanoylcardiolipin (B. subtilis) + 0.010648 Anteisoheptadecanoylcardiolipin (B. subtilis) + Protein biosynthesis + DNA replication + RNA transcription → 40 ADP + 39.9969 Phosphate + 0.48461 PPi + 40 H+ + 0.00309647 Dimethylbenzimidazole + 0.00309647 Cobinamide + Biomass + 0.00309647 apo-ACP + 0.0250106 Peptidoglycan polymer (n-1 subunits) | cytosol | - | - | -
rxn10199_c0: Peptidoglycan subunit synthesis | Undecaprenyl-diphospho-N-acetylmuramoyl--N-acetylglucosamine-L-ala-D-glu-meso-2-6-diaminopimeloyl-D-ala-D-ala + Peptidoglycan polymer (n-1 subunits) → Bactoprenyl diphosphate + Peptidoglycan polymer (n subunits) | cytosol | - | - | -
rxn12637_c0: aminopeptidase | H2O + gly-asp-L ⇌ Glycine + L-Aspartate | cytosol | 3.4.13.18 | map or SACI_RS04845 or SACI_RS01820 or SACI_RS01970 or SACI_RS01970 | -
rxn12846_c0: Gly-Phe aminopeptidase | H2O + Gly-Phe ⇌ Glycine + L-Phenylalanine | cytosol | 3.4.11.2 | map or SACI_RS04845 or SACI_RS01820 or SACI_RS01970 or SACI_RS01970 | -
rxn12641_c0: aminopeptidase | H2O + L-alanylglycine ⇌ Glycine + L-Alanine | cytosol | 3.4.13.18 | map or SACI_RS04845 or SACI_RS01820 or SACI_RS01970 or SACI_RS01970 | -
rxn12847_c0: Gly-Try aminopeptidase | H2O + Gly-Tyr ⇌ Glycine + L-Tyrosine | cytosol | 3.4.11.2 | map or SACI_RS04845 or SACI_RS01820 or SACI_RS01970 or SACI_RS01970 | -
rxn12646_c0: aminopeptidase | H2O + Gly-Gln ⇌ Glycine + L-Glutamine | cytosol | 3.4.13.18 | map or SACI_RS04845 or SACI_RS01820 or SACI_RS01970 or SACI_RS01970 | -
rxn12844_c0: Gly-Cys aminopeptidase | H2O + Gly-Cys ⇌ Glycine + L-Cysteine | cytosol | 3.4.11.2 | map or SACI_RS04845 or SACI_RS01820 or SACI_RS01970 or SACI_RS01970 | -
rxn12634_c0: methionyl aminopeptidase | H2O + gly-glu-L ⇌ L-Glutamate + Glycine | cytosol | - | map or SACI_RS04845 or SACI_RS01820 or SACI_RS01970 or SACI_RS01970 | -
rxn12640_c0: methionyl aminopeptidase | H2O + ala-L-glu-L ⇌ L-Glutamate + L-Alanine | cytosol | - | map or SACI_RS04845 or SACI_RS01820 or SACI_RS01970 or SACI_RS01970 | -
rxn02339_c0: 4-Hydroxy-L-glutamate:2-oxoglutarate aminotransferase | 2-Oxoglutarate + 4-Hydroxy-L-glutamate ⇌ L-Glutamate + 4-Hydroxy-2-oxoglutarate | cytosol | 2.6.1.23 | SACI_RS01215 and SACI_RS08810 and SACI_RS06835 | -
rxn02792_c0: gamma-glutamyltranspeptidase family protein | L-Glutamate + H+ + L-3-Cyanoalanine → H2O + CO2 + gamma-Glutamyl-3-aminopropiononitrile | cytosol | 2.3.2.2 | SACI_RS02070 | -
rxn12644_c0: methionyl aminopeptidase | H2O + ala-L-Thr-L ⇌ L-Alanine + L-Threonine | cytosol | - | map or SACI_RS04845 or SACI_RS01820 or SACI_RS01970 or SACI_RS01970 | -
rxn12639_c0: aminopeptidase | H2O + Ala-Gln ⇌ L-Alanine + L-Glutamine | cytosol | 3.4.13.18 | map or SACI_RS04845 or SACI_RS01820 or SACI_RS01970 or SACI_RS01970 | -
rxn12633_c0: aminopeptidase | H2O + ala-L-asp-L ⇌ L-Alanine + L-Aspartate | cytosol | 3.4.13.18 | map or SACI_RS04845 or SACI_RS01820 or SACI_RS01970 or SACI_RS01970 | -
rxn12642_c0: aminopeptidase | H2O + Ala-His ⇌ L-Alanine + L-Histidine | cytosol | 3.4.13.18 | map or SACI_RS04845 or SACI_RS01820 or SACI_RS01970 or SACI_RS01970 | -
rxn12636_c0: methionyl aminopeptidase | H2O + H+ + met-L-ala-L ⇌ L-Alanine + L-Methionine | cytosol | - | map or SACI_RS04845 or SACI_RS01820 or SACI_RS01970 or SACI_RS01970 | -
rxn12635_c0: aminopeptidase | H2O + Gly-Met ⇌ Glycine + L-Methionine | cytosol | 3.4.13.18 | map or SACI_RS04845 or SACI_RS01820 or SACI_RS01970 or SACI_RS01970 | -
rxn12845_c0: Gly-Leu aminopeptidase | H2O + Gly-Leu ⇌ Glycine + L-Leucine | cytosol | 3.4.11.2 | map or SACI_RS04845 or SACI_RS01820 or SACI_RS01970 or SACI_RS01970 | -
rxn12645_c0: methionyl aminopeptidase | H2O + gly-asn-L ⇌ Glycine + L-Asparagine | cytosol | - | map or SACI_RS04845 or SACI_RS01820 or SACI_RS01970 or SACI_RS01970 | -
rxn10262_c0: isopentadecanoyl-CDPdiacylglycerol:sn-glycerol-3-phosphate 3-phosphatidyltransferase | Glycerol-3-phosphate + CDP-1,2-diisopentadecanoylglycerol ⇌ CMP + Diisopentadecanoylphosphatidylglycerophosphate | cytosol | 2.7.8.5 | pgsA | -
rxn05418_c0: 8-methyl-3-oxo-nonanoyl-ACP:NADP+ oxidoreductase | NADPH + H+ + 8-methyl-3-oxo-nonanoyl-ACP ⇌ NADP + 8-methyl-3-hydroxy-nonanoyl-ACP | cytosol | 1.1.1.0 | SACI_RS05260 and SACI_RS00960 and SACI_RS06255 and SACI_RS01155 and SACI_RS09495 and SACI_RS00755 | -
rxn10060_c0: NAD kinase (dTTP) | NAD + TTP ⇌ NADP + H+ + dTDP | cytosol | 2.7.1.23 | SACI_RS00125 | -
rxn10307_c0: palmitoyl-lipoteichoic acid synthesis (n=24), linked, N-acetylglucosamine substituted | 24 UDP-N-acetylglucosamine + Palmitoyllipoteichoic acid (n=24), linked, unsubstituted ⇌ 24 UDP + Palmitoyllipoteichoic acid (n=24), linked, N-acetyl-D-glucosamine | cytosol | 2.7.8.- | SACI_RS00435 | -
rxn12638_c0: methionyl aminopeptidase | H2O + gly-pro-L → Glycine + L-Proline | cytosol | - | map or SACI_RS04845 or SACI_RS01820 or SACI_RS01970 or SACI_RS01970 | -
rxn02268_c0: (S)-2-methylbutanoyl-CoA:oxygen 2,3-oxidoreductase | O2 + 2 2-Methylbutyryl-CoA ⇌ 2 H2O + 2 Tiglyl-CoA | cytosol | 1.3.99.2 | (SACI_RS04935 and SACI_RS10800 and SACI_RS05355 and SACI_RS05305 and SACI_RS05115) or SACI_RS08180 | -
rxn05248_c0: FACOAL150(anteiso) | ATP + CoA + fa4 → PPi + AMP + fa4coa | cytosol | 6.2.1.3 | SACI_RS05170 and SACI_RS10670 and SACI_RS10390 and SACI_RS09500 and SACI_RS05350 | -
rxn05461_c0: 3-Hydroxyoctodecanoyl-ACP:NADP+ oxidoreductase | NADPH + H+ + 3-Oxooctodecanoyl-ACP ⇌ NADP + 3-Hydroxyoctodecanoyl-ACP | cytosol | 1.1.1.0 | SACI_RS05260 and SACI_RS00960 and SACI_RS06255 and SACI_RS01155 and SACI_RS09495 and SACI_RS00755 | -
rxn10263_c0: anteisopentadecanoyl-CDPdiacylglycerol:sn-glycerol-3-phosphate 3-phosphatidyltransferase | Glycerol-3-phosphate + CDP-1,2-dianteisopentadecanoylglycerol ⇌ CMP + Dianteisopentadecanoylphosphatidylglycerophosphate | cytosol | 2.7.8.5 | pgsA | -
rxn05938_c0: pyruvate ferredoxin oxidoreductase | CO2 + Acetyl-CoA + H+ + Reducedferredoxin ⇌ CoA + Pyruvate + Oxidizedferredoxin | cytosol | 1.2.7.1 | (SACI_RS05190 and SACI_RS10880) or porB or SACI_RS10890 or (SACI_RS05190 and SACI_RS10885) | -
rxn02185_c0: 2-Acetolactate pyruvate-lyase (carboxylating) | TPP + ALCTT ⇌ Pyruvate + 2-Hydroxyethyl-ThPP | cytosol | 2.2.1.6 | SACI_RS07435 and SACI_RS10905 and SACI_RS07440 | -
rxn03194_c0: (S)-2-Aceto-2-hydroxybutanoate pyruvate-lyase (carboxylating) | 2-Oxobutyrate + 2-Hydroxyethyl-ThPP ⇌ TPP + 2-Aceto-2-hydroxybutanoate | cytosol | 2.2.1.6 | SACI_RS07435 and SACI_RS10905 and SACI_RS07440 | -
rxn10314_c0: anteisopentadecanoyl-lipoteichoic acid synthesis (n=24), linked, N-acetylglucosamine substituted | 24 UDP-N-acetylglucosamine + Anteisopentadecanoyllipoteichoic acid (n=24), linked, unsubstituted ⇌ 24 UDP + Anteisopentadecanoyllipoteichoic acid (n=24), linked, N-acetyl-D-glucosamine | cytosol | 2.7.8.- | SACI_RS00435 | -
rxn05229_c0: NCAIR synthetase and NCAIR mutase | ATP + H2CO3 + AIR → ADP + Phosphate + H+ + 5'-Phosphoribosyl-4-carboxy-5-aminoimidazole | cytosol | - | SACI_RS05680 and purE | -
rxn05410_c0: 4-methyl-3-oxo-pentanoyl-ACP:NADP+ oxidoreductase | NADPH + H+ + 4-methyl-3-oxo-pentanoyl-ACP ⇌ NADP + 4-methyl-3-hydroxy-pentanoyl-ACP | cytosol | 1.1.1.0 | SACI_RS05260 and SACI_RS00960 and SACI_RS06255 and SACI_RS01155 and SACI_RS09495 and SACI_RS00755 | -
rxn05422_c0: 10-methyl-3-oxo-undecanoyl-ACP:NADP+ oxidoreductase | NADPH + H+ + 10-methyl-3-oxo-undecanoyl-ACP ⇌ NADP + 10-methyl-3-hydroxy-undecanoyl-ACP | cytosol | 1.1.1.0 | SACI_RS05260 and SACI_RS00960 and SACI_RS06255 and SACI_RS01155 and SACI_RS09495 and SACI_RS00755 | -
rxn09997_c0: 4-amino-5-hydroxymethyl-2-methylpyrimidine synthetase | H2O + AIR ⇌ 0.5 O2 + Phosphate + H+ + Glycolaldehyde + Toxopyrimidine | cytosol | - | thiC | -
rxn06673_c0: Acetyl-CoA:carbon-dioxide ligase (ADP-forming) | Acetyl-CoA + Carboxybiotin-carboxyl-carrier protein → Malonyl-CoA + Holo-[carboxylase] | cytosol | 6.4.1.2 | SACI_RS01275 | -
rxn13784_c0: RNA transcription | → RNA transcription | cytosol | - | SACI_RS00140 | -
rxn10264_c0: isohexadecanoyl-CDPdiacylglycerol:sn-glycerol-3-phosphate 3-phosphatidyltransferase | Glycerol-3-phosphate + CDP-1,2-diisohexadecanoylglycerol ⇌ CMP + Diisohexadecanoylphosphatidylglycerophosphate | cytosol | 2.7.8.5 | pgsA | -
rxn05735_c0: aldehyde dehydrogenase (aminoacetaldehyde, NAD) | H2O + NAD + Aminoacetaldehyde → NADH + Glycine + 2 H+ | cytosol | - | SACI_RS08120 | -
rxn12643_c0: aminopeptidase | H2O + Ala-Leu → L-Alanine + L-Leucine | cytosol | 3.4.13.18 | map or SACI_RS04845 or SACI_RS01820 or SACI_RS01970 or SACI_RS01970 | -
rxn05251_c0: FACOAL170(anteiso) | ATP + CoA + fa12 → PPi + AMP + fa12coa | cytosol | 6.2.1.3 | SACI_RS05170 and SACI_RS10670 and SACI_RS10390 and SACI_RS09500 and SACI_RS05350 | -
rxn10206_c0: anteisoheptadecanoyl-glycerol-3-phosphate O-acyltransferase | Glycerol-3-phosphate + fa12coa → CoA + 1-anteisoheptadecanoyl-sn-glycerol 3-phosphate | cytosol | 2.3.1.15 | - | -
rxn10215_c0: anteisoheptadecanoyl-1-acylglycerol-3-phosphate O-acyltransferase | fa12coa + 1-anteisoheptadecanoyl-sn-glycerol 3-phosphate → CoA + H+ + 1,2-dianteisoheptadecanoyl-sn-glycerol 3-phosphate | cytosol | 2.3.1.51 | - | -
rxn10221_c0: anteisoheptadecanoyl-phosphatidate cytidylyltransferase | CTP + 1,2-dianteisoheptadecanoyl-sn-glycerol 3-phosphate → PPi + H+ + CDP-1,2-dianteisoheptadecanoylglycerol | cytosol | 2.7.7.41 | - | -
rxn10260_c0: anteisoheptadecanoyl-CDPdiacylglycerol:sn-glycerol-3-phosphate 3-phosphatidyltransferase | Glycerol-3-phosphate + CDP-1,2-dianteisoheptadecanoylglycerol ⇌ CMP + Dianteisoheptadecanoylphosphatidylglycerophosphate | cytosol | 2.7.8.5 | pgsA | -
rxn10266_c0: anteisoheptadecanoyl-Phosphatidylglycerophosphate phosphohydrolase | H2O + Dianteisoheptadecanoylphosphatidylglycerophosphate → Phosphate + H+ + Dianteisoheptadecanoylphosphatidylglycerol | cytosol | 3.1.3.27 | - | -
rxn10338_c0: anteisoheptadecanoyl-cardiolipin synthase | 2 Dianteisoheptadecanoylphosphatidylglycerol → Glycerol + Anteisoheptadecanoylcardiolipin (B. subtilis) | cytosol | - | - | -
rxn10227_c0: anteisoheptadecanoyl-CDPdiacylglycerol-serine O-phosphatidyltransferase | L-Serine + CDP-1,2-dianteisoheptadecanoylglycerol → CMP + 2 H+ + Dianteisoheptadecanoylphosphatidylserine | cytosol | 2.7.8.8 | - | -
rxn10233_c0: anteisoheptadecanoyl-phosphatidylserine decarboxylase | 2 H+ + Dianteisoheptadecanoylphosphatidylserine → CO2 + Dianteisoheptadecanoylphosphatidylethanolamine | cytosol | 4.1.1.65 | - | -
rxn13782_c0: Protein biosynthesis | → Protein biosynthesis | cytosol | - | lysS and alaS and metG and cysS and leuS and ileS and pheS and SACI_RS06840 and SACI_RS00350 and leuS and SACI_RS07250 and SACI_RS06675 and hisS and gatC and gatB and serS and gatA and aspS and thrS and pheT and SACI_RS02180 | -
rxn05430_c0: 14-methyl-3-oxo-pentadecanoyl-ACP:NADP+ oxidoreductase | NADPH + H+ + 14-methyl-3-oxo-pentadecanoyl-ACP ⇌ NADP + 14-methyl-3-hydroxy-pentadecanoyl-ACP | cytosol | 1.1.1.0 | SACI_RS05260 and SACI_RS00960 and SACI_RS06255 and SACI_RS01155 and SACI_RS09495 and SACI_RS00755 | -
rxn10012_c0: acyl-CoA dehydrogenase (decanoyl-CoA) | NADH + H+ + (2E)-Decenoyl-CoA → NAD + Decanoyl-CoA | cytosol | - | SACI_RS10800 and SACI_RS04935 and SACI_RS05355 and SACI_RS05305 and SACI_RS05115 | -
rxn02187_c0: 2-Acetolactate methylmutase | ALCTT ⇌ 2-Oxo-3-hydroxyisovalerate | cytosol | 5.4.99.3 | ilvC | -
rxn10313_c0: isopentadecanoyl-lipoteichoic acid synthesis (n=24), linked, N-acetylglucosamine substituted | 24 UDP-N-acetylglucosamine + Isopentadecanoyllipoteichoic acid (n=24), linked, unsubstituted ⇌ 24 UDP + Isopentadecanoyllipoteichoic acid (n=24), linked, N-acetyl-D-glucosamine | cytosol | 2.7.8.- | SACI_RS00435 | -
rxn04132_c0: rxn04132 | H2O + 5-Hydroxyisourate → CO2 + H+ + (R)-Allantoin | cytosol | - | - | -
rxn10310_c0: isoheptadecanoyl-lipoteichoic acid synthesis (n=24), linked, N-acetylglucosamine substituted | 24 UDP-N-acetylglucosamine + Isoheptadecanoyllipoteichoic acid (n=24), linked, unsubstituted ⇌ 24 UDP + Isoheptadecanoyllipoteichoic acid (n=24), linked, N-acetyl-D-glucosamine | cytosol | 2.7.8.- | SACI_RS00435 | -
rxn05247_c0: FACOAL140(ISO) | ATP + CoA + fa1 → PPi + AMP + fa1coa | cytosol | 6.2.1.3 | SACI_RS05170 and SACI_RS10390 and SACI_RS10670 and SACI_RS09500 and SACI_RS05350 | -
rxn12206_c0: malonate carboxy-lyase (biotin-independent/biotin-dependent) | H+ + Malonate → CO2 + Acetate | cytosol | 4.1.1.88, 4.1.1.89 | SACI_RS02235 | -
rxn03236_c0: 4a-hydroxytetrahydrobiopterin hydro-lyase | 4a-Hydroxytetrahydrobiopterin ⇌ H2O + Dihydrobiopterin | cytosol | 4.2.1.96 | SACI_RS11125 | -
rxn05252_c0: FACOAL170(ISO) | ATP + CoA + fa11 → PPi + AMP + fa11coa | cytosol | 6.2.1.3 | SACI_RS05170 and SACI_RS10390 and SACI_RS10670 and SACI_RS09500 and SACI_RS05350 | -
rxn10205_c0: isoheptadecanoyl-glycerol-3-phosphate O-acyltransferase | Glycerol-3-phosphate + fa11coa → CoA + 1-isoheptadecanoyl-sn-glycerol 3-phosphate | cytosol | 2.3.1.15 | - | -
rxn10214_c0: isoheptadecanoyl-1-acylglycerol-3-phosphate O-acyltransferase | fa11coa + 1-isoheptadecanoyl-sn-glycerol 3-phosphate → CoA + H+ + 1,2-diisoheptadecanoyl-sn-glycerol 3-phosphate | cytosol | 2.3.1.51 | - | -
rxn10220_c0: isoheptadecanoyl-phosphatidate cytidylyltransferase | CTP + 1,2-diisoheptadecanoyl-sn-glycerol 3-phosphate → PPi + H+ + CDP-1,2-diisoheptadecanoylglycerol | cytosol | 2.7.7.41 | - | -
rxn10259_c0: isoheptadecanoyl-CDPdiacylglycerol:sn-glycerol-3-phosphate 3-phosphatidyltransferase | Glycerol-3-phosphate + CDP-1,2-diisoheptadecanoylglycerol ⇌ CMP + Diisoheptadecanoylphosphatidylglycerophosphate | cytosol | 2.7.8.5 | pgsA | -
rxn10265_c0: isoheptadecanoyl-Phosphatidylglycerophosphate phosphohydrolase | H2O + Diisoheptadecanoylphosphatidylglycerophosphate → Phosphate + H+ + Diisoheptadecanoylphosphatidylglycerol | cytosol | 3.1.3.27 | - | -
rxn10337_c0: isoheptadecanoyl-cardiolipin synthase | 2 Diisoheptadecanoylphosphatidylglycerol → Glycerol + Isoheptadecanoylcardiolipin (B. subtilis) | cytosol | - | - | -
rxn10226_c0: isoheptadecanoyl-CDPdiacylglycerol-serine O-phosphatidyltransferase | L-Serine + CDP-1,2-diisoheptadecanoylglycerol → CMP + 2 H+ + Diisoheptadecanoylphosphatidylserine | cytosol | 2.7.8.8 | - | -
rxn10232_c0: isoheptadecanoyl-phosphatidylserine decarboxylase | 2 H+ + Diisoheptadecanoylphosphatidylserine → CO2 + Diisoheptadecanoylphosphatidylethanolamine | cytosol | 4.1.1.65 | - | -
rxn00558_c0: D-glucose-6-phosphate aldose-ketose-isomerase | D-glucose-6-phosphate ⇌ D-fructose-6-phosphate | cytosol | 5.3.1.9 | SACI_RS00720 | -
rxn10309_c0: stearoyl-lipoteichoic acid synthesis (n=24), linked, N-acetylglucosamine substituted | 24 UDP-N-acetylglucosamine + Stearoyllipoteichoic acid (n=24), linked, unsubstituted ⇌ 24 UDP + Stearoyllipoteichoic acid (n=24), linked, N-acetyl-D-glucosamine | cytosol | 2.7.8.- | SACI_RS00435 | -
rxn05249_c0: FACOAL150(ISO) | ATP + CoA + fa3 → PPi + AMP + fa3coa | cytosol | 6.2.1.3 | SACI_RS05170 and SACI_RS10390 and SACI_RS10670 and SACI_RS09500 and SACI_RS05350 | -
rxn01241_c0: Dihydrolipoamide:NAD+ oxidoreductase | NAD + Dihydrolipoamide ⇌ NADH + H+ + Lipoamide | cytosol | 1.8.1.4 | SACI_RS00645 and SACI_RS01655 | -
rxn10315_c0: isohexadecanoyl-lipoteichoic acid synthesis (n=24), linked, N-acetylglucosamine substituted | 24 UDP-N-acetylglucosamine + Isohexadecanoyllipoteichoic acid (n=24), linked, unsubstituted ⇌ 24 UDP + Isohexadecanoyllipoteichoic acid (n=24), linked, N-acetyl-D-glucosamine | cytosol | 2.7.8.- | SACI_RS00435 | -
rxn05414_c0: 6-methyl-3-oxo-heptanoyl-ACP:NADP+ oxidoreductase | NADPH + H+ + 6-methyl-3-oxo-heptanoyl-ACP ⇌ NADP + 6-methyl-3-hydroxy-heptanoyl-ACP | cytosol | 1.1.1.0 | SACI_RS05260 and SACI_RS00960 and SACI_RS06255 and SACI_RS01155 and SACI_RS09495 and SACI_RS00755 | -
rxn05740_c0: 1,4-alpha-glucan-branching enzyme | Phosphate + Glycogen ⇌ Glucose-1-phosphate + glycogen(n-1) | cytosol | - | SACI_RS01435 | -
rxn10013_c0: acyl-CoA dehydrogenase (dodecanoyl-CoA) | NADH + H+ + (2E)-Dodecenoyl-CoA → NAD + Lauroyl-CoA | cytosol | - | SACI_RS04935 and SACI_RS10800 and SACI_RS05355 and SACI_RS05305 and SACI_RS05115 | -
rxn12933_c0: [Acyl-carrier-protein] acetyltransferase | Lauroyl-CoA + ACP → CoA + Dodecanoyl-ACP | cytosol | - | - | -
rxn04133_c0: rxn04133 | H2O + 5-Hydroxyisourate → CO2 + H+ + Allantoin | cytosol | - | - | -
rxn09296_c0: hydrogen peroxide reductase (thioredoxin) | H2O2 + trdrd → 2 H2O + trdox | cytosol | 1.11.1.- | trxA and trxA and SACI_RS07085 | -
rxn10308_c0: myristoyl-lipoteichoic acid synthesis (n=24), linked, N-acetylglucosamine substituted | 24 UDP-N-acetylglucosamine + Myristoyllipoteichoic acid (n=24), linked, unsubstituted ⇌ 24 UDP + Myristoyllipoteichoic acid (n=24), linked, N-acetyl-D-glucosamine | cytosol | 2.7.8.- | SACI_RS00435 | -
rxn10261_c0: isotetradecanoyl-CDPdiacylglycerol:sn-glycerol-3-phosphate 3-phosphatidyltransferase | Glycerol-3-phosphate + CDP-1,2-diisotetradecanoylglycerol ⇌ CMP + Diisotetradecanoylphosphatidylglycerophosphate | cytosol | 2.7.8.5 | pgsA | -
rxn01923_c0: 2-Methylpropanoyl-CoA:oxygen 2,3-oxidoreductase | O2 + 2 Isobutyryl-CoA → 2 H2O + 2 Methacrylyl-CoA | cytosol | 1.3.99.2 | SACI_RS08180 | -
rxn05426_c0: 12-methyl-3-oxo-tridecanoyl-ACP:NADP+ oxidoreductase | NADPH + H+ + 12-methyl-3-oxo-tridecanoyl-ACP ⇌ NADP + 12-methyl-3-hydroxy-tridecanoyl-ACP | cytosol | 1.1.1.0 | SACI_RS05260 and SACI_RS00960 and SACI_RS06255 and SACI_RS01155 and SACI_RS09495 and SACI_RS00755 | -
rxn10312_c0: isotetradecanoyl-lipoteichoic acid synthesis (n=24), linked, N-acetylglucosamine substituted | 24 UDP-N-acetylglucosamine + Isotetradecanoyllipoteichoic acid (n=24), linked, unsubstituted ⇌ 24 UDP + Isotetradecanoyllipoteichoic acid (n=24), linked, N-acetyl-D-glucosamine | cytosol | 2.7.8.- | SACI_RS00435 | -
rxn01420_c0: (1R,2S)-1-hydroxybutane-1,2,4-tricarboxylate:NAD+ oxidoreductase (decarboxylating) | H+ + Oxaloglutarate → CO2 + 2-Oxoadipate | cytosol | 1.1.1.87 | SACI_RS02850 | -
rxn12224_c0: 2-octaprenyl-6-methoxyphenol hydroxylase | O2 + 2-Octaprenyl-6-methoxyphenol → H2O + 2-Octaprenyl-6-methoxy-1,4-benzoquinone | cytosol | - | - | -
rxn12239_c0: 4-hydroxy-benzyl-alcohol dehydrogenase | NAD + 4-Hydroxy-benzylalcohol → NADH + H+ + p-Hydroxybenzaldehyde | cytosol | - | - | -
rxn09638_c0: L-aminoadipate-semialdehyde dehydrogenase (NADPH) | ATP + NADPH + L-2-Aminoadipate → NADP + PPi + AMP + 2-Aminoadipate 6-semialdehyde | cytosol | 1.2.1.95 | - | -
rxn12225_c0: 2-octaprenylphenol hydroxylase | O2 + 2 2-Octaprenylphenol → 2 2-Octaprenyl-6-hydroxyphenol | cytosol | - | - | -
rxn12008_c0: rxn12008 | Isopentenyldiphosphate + all-trans-Heptaprenyl diphosphate → PPi + H+ + Farnesylfarnesylgeraniol | cytosol | 2.5.1.- | - | -
rxn04675_c0: menaquinone biosynthesis protein-related | 2-Oxoglutarate + H+ + Isochorismate → CO2 + Pyruvate + SHCHC | cytosol | 2.5.1.64, 4.1.1.71, 4.1.3.- | - | -
rxn00125_c0: S-Adenosyl-L-methionine hydrolase | H+ + 5-Methylthioadenosine + L-Homoserine → H2O + S-Adenosyl-L-methionine | cytosol | 3.3.1.2 | - | -
rxn11944_c0: Methyltransferase | S-Adenosyl-L-methionine + Tetrahydropteroyltri-L-glutamate → S-Adenosyl-homocysteine + H+ + 5-Methyltetrahydropteroyltri-L-glutamate | cytosol | 2.1.1.- | SACI_RS03965 and SACI_RS03960 | -
rxn12060_c0: rxn12060 | 2 S-Adenosyl-homocysteine + 2 H+ + Theophylline → 2 S-Adenosyl-L-methionine + XAN | cytosol | - | - | -
rxn10336_c0: stearoyl-cardiolipin synthase | 2 Phosphatidylglycerol dioctadecanoyl → Glycerol + Stearoylcardiolipin (B. subtilis) | cytosol | - | - | -
rxn12220_c0: coproporphyrinogen oxidase | 2 O2 + 2 H+ + CoproporphyrinogenIII → 2 CO2 + 2 H2O2 + ProtoporphyrinogenIX | cytosol | - | - | -
rxn10213_c0: stearoyl-1-acylglycerol-3-phosphate O-acyltransferase | H+ + strcoa + 1-octadecanoyl-sn-glycerol 3-phosphate → CoA + 1,2-dioctadecanoyl-sn-glycerol 3-phosphate | cytosol | 2.3.1.51 | - | -
rxn00703_c0: alpha-D-Glucose-1-phosphate:alpha-D-glucose-1-phosphate 4-alpha-D-glucosyltransferase (dephosphorylating) | 2 Phosphate + Maltose → H2O + 2 Glucose-1-phosphate | cytosol | 2.4.1.139 | - | -
rxn05401_c0: 13-methyl-3-oxo-tetra-decanoyl-ACP:NADP+ oxidoreductase | NADPH + H+ + 13-methyl-3-oxo-tetra-decanoyl-ACP ⇌ NADP + 13-methyl-3-hydroxy-tetra-decanoyl-ACP | cytosol | 1.1.1.0 | SACI_RS05260 and SACI_RS00960 and SACI_RS06255 and SACI_RS01155 and SACI_RS09495 and SACI_RS00755 | -
rxn05402_c0: 13-methyl-3-hydroxy-tetra-decanoyl-ACP hydro-lyase | 13-methyl-3-hydroxy-tetra-decanoyl-ACP → H2O + 13-methyl-trans-tetra-dec-2-enoyl-ACP | cytosol | 4.2.1.0 | - | -
rxn05403_c0: 13-methyl-trans-tetra-dec-2-enoyl-ACP:NADP+ oxidoreductase (A-specific) | NADPH + H+ + 13-methyl-trans-tetra-dec-2-enoyl-ACP → NADP + 13-methyl-tetra-decanoyl-ACP | cytosol | 1.3.1.0 | - | -
rxn05404_c0: 13-methyl-tetra-decanoyl-ACP:malonyl-[acyl-carrier-protein] C-acyltransferase (decarboxylating) | Malonyl-acyl-carrierprotein- + 13-methyl-tetra-decanoyl-ACP → CO2 + ACP + 15-methyl-3-oxo-hexa-decanoyl-ACP | cytosol | 2.3.1.0 | - | -
rxn05358_c0: 2-methylbutanoyl-CoA:[acyl-carrier-protein] transferase | 2-Methylbutyryl-CoA + ACP → CoA + H+ + 2-methylbutyryl-ACP | cytosol | 2.3.1.0 | - | -
rxn05359_c0: 4-methyl-3-oxo-hexanoyl-ACP:malonyl-[acyl-carrier-protein] C-acyltransferase (decarboxylating) | Malonyl-acyl-carrierprotein- + 2-methylbutyryl-ACP → CO2 + ACP + 4-methyl-3-oxo-hexanoyl-ACP | cytosol | 2.3.1.0 | - | -
rxn05383_c0: 3-methylbutanoyl-CoA:[acyl-carrier-protein] transferase | Isovaleryl-CoA + ACP → CoA + H+ + isovaleryl-ACP | cytosol | 2.3.1.0 | - | -
rxn05384_c0: 3-methylbutanoyl-ACP:malonyl-[acyl-carrier-protein] C-acyltransferase (decarboxylating) | Malonyl-acyl-carrierprotein- + isovaleryl-ACP → CO2 + ACP + 5-methyl-3-oxo-hexanoyl-ACP | cytosol | 2.3.1.0 | - | -
rxn05457_c0: [Acyl-carrier-protein] acetyltransferase | Myristoyl-CoA + ACP → CoA + Myristoyl-ACP | cytosol | - | - | -
rxn05385_c0: 5-methyl-3-oxo-hexanoyl-ACP:NADP+ oxidoreductase | NADPH + H+ + 5-methyl-3-oxo-hexanoyl-ACP ⇌ NADP + 5-methyl-3-hydroxy-hexanoyl-ACP | cytosol | 1.1.1.0 | SACI_RS05260 and SACI_RS00960 and SACI_RS06255 and SACI_RS01155 and SACI_RS09495 and SACI_RS00755 | -
rxn05386_c0: 5-methyl-3-hydroxy-hexanoyl-ACP hydro-lyase | 5-methyl-3-hydroxy-hexanoyl-ACP → H2O + 5-methyl-trans-hex-2-enoyl-ACP | cytosol | 4.2.1.0 | - | -
rxn05387_c0: 5-methyl-trans-hex-2-enoyl-ACP:NADP+ oxidoreductase (A-specific) | NADPH + H+ + 5-methyl-trans-hex-2-enoyl-ACP → NADP + 5-methyl-hexanoyl-ACP | cytosol | 1.3.1.0 | - | -
rxn05388_c0: 5-methyl-hexanoyl-ACP:malonyl-[acyl-carrier-protein] C-acyltransferase (decarboxylating) | Malonyl-acyl-carrierprotein- + 5-methyl-hexanoyl-ACP → CO2 + ACP + 7-methyl-3-oxo-octanoyl-ACP | cytosol | 2.3.1.0 | - | -
rxn05389_c0: 7-methyl-3-oxo-octanoyl-ACP:NADP+ oxidoreductase | NADPH + H+ + 7-methyl-3-oxo-octanoyl-ACP ⇌ NADP + 7-methyl-3-hydroxy-octanoyl-ACP | cytosol | 1.1.1.0 | SACI_RS05260 and SACI_RS00960 and SACI_RS06255 and SACI_RS01155 and SACI_RS09495 and SACI_RS00755 | -
rxn05390_c0: 7-methyl-3-hydroxy-octanoyl-ACP hydro-lyase | 7-methyl-3-hydroxy-octanoyl-ACP → H2O + 7-methyl-trans-oct-2-enoyl-ACP | cytosol | 4.2.1.0 | - | -
rxn05391_c0: 7-methyl-trans-oct-2-enoyl-ACP:NADP+ oxidoreductase (A-specific) | NADPH + H+ + 7-methyl-trans-oct-2-enoyl-ACP → NADP + 7-methyl-octanoyl-ACP | cytosol | 1.3.1.0 | - | -
rxn05392_c0: 7-methyl-octanoyl-ACP:malonyl-[acyl-carrier-protein] C-acyltransferase (decarboxylating) | Malonyl-acyl-carrierprotein- + 7-methyl-octanoyl-ACP → CO2 + ACP + 9-methyl-3-oxo-decanoyl-ACP | cytosol | 2.3.1.0 | - | -
rxn05393_c0: 9-methyl-3-oxo-decanoyl-ACP:NADP+ oxidoreductase | NADPH + H+ + 9-methyl-3-oxo-decanoyl-ACP ⇌ NADP + 9-methyl-3-hydroxy-decanoyl-ACP | cytosol | 1.1.1.0 | SACI_RS05260 and SACI_RS00960 and SACI_RS06255 and SACI_RS01155 and SACI_RS09495 and SACI_RS00755 | -
rxn05394_c0: 9-methyl-3-hydroxy-decanoyl-ACP hydro-lyase | 9-methyl-3-hydroxy-decanoyl-ACP → H2O + 9-methyl-trans-dec-2-enoyl-ACP | cytosol | 4.2.1.0 | - | -
rxn05395_c0: 9-methyl-trans-dec-2-enoyl-ACP:NADP+ oxidoreductase (A-specific) | NADPH + H+ + 9-methyl-trans-dec-2-enoyl-ACP → NADP + 9-methyl-decanoyl-ACP | cytosol | 1.3.1.0 | - | -
rxn05396_c0: 9-methyl-decanoyl-ACP:malonyl-[acyl-carrier-protein] C-acyltransferase (decarboxylating) | Malonyl-acyl-carrierprotein- + 9-methyl-decanoyl-ACP → CO2 + ACP + 11-methyl-3-oxo-dodecanoyl-ACP | cytosol | 2.3.1.0 | - | -
rxn05397_c0: 11-methyl-3-oxo-dodecanoyl-ACP:NADP+ oxidoreductase | NADPH + H+ + 11-methyl-3-oxo-dodecanoyl-ACP ⇌ NADP + 11-methyl-3-hydroxy-dodecanoyl-ACP | cytosol | 1.1.1.0 | SACI_RS05260 and SACI_RS00960 and SACI_RS06255 and SACI_RS01155 and SACI_RS09495 and SACI_RS00755 | -
rxn05398_c0: 11-methyl-3-hydroxy-dodecanoyl-ACP hydro-lyase | 11-methyl-3-hydroxy-dodecanoyl-ACP → H2O + 11-methyl-trans-dodec-2-enoyl-ACP | cytosol | 4.2.1.0 | - | -
rxn05399_c0: 11-methyl-trans-dodec-2-enoyl-ACP:NADP+ oxidoreductase (A-specific) | NADPH + H+ + 11-methyl-trans-dodec-2-enoyl-ACP → NADP + 11-methyl-dodecanoyl-ACP | cytosol | 1.3.1.0 | - | -
rxn05400_c0: 11-methyl-dodecanoyl-ACP:malonyl-[acyl-carrier-protein] C-acyltransferase (decarboxylating) | Malonyl-acyl-carrierprotein- + 11-methyl-dodecanoyl-ACP → CO2 + ACP + 13-methyl-3-oxo-tetra-decanoyl-ACP | cytosol | 2.3.1.0 | - | -
rxn05360_c0: 4-methyl-3-oxo-hexanoyl-ACP:NADP+ oxidoreductase | NADPH + H+ + 4-methyl-3-oxo-hexanoyl-ACP ⇌ NADP + 4-methyl-3-hydroxy-hexanoyl-ACP | cytosol | 1.1.1.0 | SACI_RS05260 and SACI_RS00960 and SACI_RS06255 and SACI_RS01155 and SACI_RS09495 and SACI_RS00755 | -
rxn05361_c0: 4-methyl-3-hydroxy-hexanoyl-ACP hydro-lyase | 4-methyl-3-hydroxy-hexanoyl-ACP → H2O + 4-methyl-trans-hex-2-enoyl-ACP | cytosol | 4.2.1.0 | - | -
rxn05362_c0: 4-methyl-trans-hex-2-enoyl-ACP:NADP+ oxidoreductase (A-specific) | NADPH + H+ + 4-methyl-trans-hex-2-enoyl-ACP → NADP + 4-methyl-hexanoyl-ACP | cytosol | 1.3.1.0 | - | -
rxn05363_c0: 4-methyl-hexanoyl-ACP:malonyl-[acyl-carrier-protein] C-acyltransferase (decarboxylating) | Malonyl-acyl-carrierprotein- + 4-methyl-hexanoyl-ACP → CO2 + ACP + 6-methyl-3-oxo-octanoyl-ACP | cytosol | 2.3.1.0 | - | -
rxn05364_c0: 6-methyl-3-oxo-octanoyl-ACP:NADP+ oxidoreductase | NADPH + H+ + 6-methyl-3-oxo-octanoyl-ACP ⇌ NADP + 6-methyl-3-hydroxy-octanoyl-ACP | cytosol | 1.1.1.0 | SACI_RS05260 and SACI_RS00960 and SACI_RS06255 and SACI_RS01155 and SACI_RS09495 and SACI_RS00755 | -
rxn05365_c0: 6-methyl-3-hydroxy-octanoyl-ACP hydro-lyase | 6-methyl-3-hydroxy-octanoyl-ACP → H2O + 6-methyl-trans-oct-2-enoyl-ACP | cytosol | 4.2.1.0 | - | -
rxn05366_c0: 6-methyl-trans-oct-2-enoyl-ACP:NADP+ oxidoreductase (A-specific) | NADPH + H+ + 6-methyl-trans-oct-2-enoyl-ACP → NADP + 6-methyl-octanoyl-ACP | cytosol | 1.3.1.0 | - | -
rxn05367_c0: 6-methyl-octanoyl-ACP:malonyl-[acyl-carrier-protein] C-acyltransferase (decarboxylating) | Malonyl-acyl-carrierprotein- + 6-methyl-octanoyl-ACP → CO2 + ACP + 8-methyl-3-oxo-decanoyl-ACP | cytosol | 2.3.1.0 | - | -
rxn05368_c0: 8-methyl-3-oxo-decanoyl-ACP:NADP+ oxidoreductase | NADPH + H+ + 8-methyl-3-oxo-decanoyl-ACP ⇌ NADP + 8-methyl-3-hydroxy-decanoyl-ACP | cytosol | 1.1.1.0 | SACI_RS05260 and SACI_RS00960 and SACI_RS06255 and SACI_RS01155 and SACI_RS09495 and SACI_RS00755 | -
rxn05369_c0: 8-methyl-3-hydroxy-decanoyl-ACP hydro-lyase | 8-methyl-3-hydroxy-decanoyl-ACP → H2O + 8-methyl-trans-dec-2-enoyl-ACP | cytosol | 4.2.1.0 | - | -
rxn05370_c0: 8-methyl-trans-dec-2-enoyl-ACP:NADP+ oxidoreductase (A-specific) | NADPH + H+ + 8-methyl-trans-dec-2-enoyl-ACP → NADP + 8-methyl-decanoyl-ACP | cytosol | 1.3.1.0 | - | -
rxn05371_c0: 8-methyl-decanoyl-ACP:malonyl-[acyl-carrier-protein] C-acyltransferase (decarboxylating) | Malonyl-acyl-carrierprotein- + 8-methyl-decanoyl-ACP → CO2 + ACP + 10-methyl-3-oxo-dodecanoyl-ACP | cytosol | 2.3.1.0 | - | -
rxn05372_c0: 10-methyl-3-oxo-dodecanoyl-ACP:NADP+ oxidoreductase | NADPH + H+ + 10-methyl-3-oxo-dodecanoyl-ACP ⇌ NADP + 10-methyl-3-hydroxy-dodecanoyl-ACP | cytosol | 1.1.1.0 | SACI_RS05260 and SACI_RS00960 and SACI_RS06255 and SACI_RS01155 and SACI_RS09495 and SACI_RS00755 | -
rxn05373_c0: 10-methyl-3-hydroxy-dodecanoyl-ACP hydro-lyase | 10-methyl-3-hydroxy-dodecanoyl-ACP → H2O + 10-methyl-trans-dodec-2-enoyl-ACP | cytosol | 4.2.1.0 | - | -
rxn05374_c0: 10-methyl-trans-dodec-2-enoyl-ACP:NADP+ oxidoreductase (A-specific) | NADPH + H+ + 10-methyl-trans-dodec-2-enoyl-ACP → NADP + 10-methyl-dodecanoyl-ACP | cytosol | 1.3.1.0 | - | -
rxn05375_c0: 10-methyl-dodecanoyl-ACP:malonyl-[acyl-carrier-protein] C-acyltransferase (decarboxylating) | Malonyl-acyl-carrierprotein- + 10-methyl-dodecanoyl-ACP → CO2 + ACP + 12-methyl-3-oxo-tetra-decanoyl-ACP | cytosol | 2.3.1.0 | - | -
rxn05376_c0: 12-methyl-3-oxo-tetra-decanoyl-ACP:NADP+ oxidoreductase | NADPH + H+ + 12-methyl-3-oxo-tetra-decanoyl-ACP ⇌ NADP + 12-methyl-3-hydroxy-tetra-decanoyl-ACP | cytosol | 1.1.1.0 | SACI_RS05260 and SACI_RS00960 and SACI_RS06255 and SACI_RS01155 and SACI_RS09495 and SACI_RS00755 | -
rxn05377_c0: 12-methyl-3-hydroxy-tetra-decanoyl-ACP hydro-lyase | 12-methyl-3-hydroxy-tetra-decanoyl-ACP → H2O + 12-methyl-trans-tetra-dec-2-enoyl-ACP | cytosol | 4.2.1.0 | - | -
rxn05378_c0: 12-methyl-trans-tetra-dec-2-enoyl-ACP:NADP+ oxidoreductase (A-specific) | NADPH + H+ + 12-methyl-trans-tetra-dec-2-enoyl-ACP → NADP + 12-methyl-tetra-decanoyl-ACP | cytosol | 1.3.1.0 | - | -
rxn05379_c0: 12-methyl-tetra-decanoyl-ACP:malonyl-[acyl-carrier-protein] C-acyltransferase (decarboxylating) | Malonyl-acyl-carrierprotein- + 12-methyl-tetra-decanoyl-ACP → CO2 + ACP + 14-methyl-3-oxo-hexa-decanoyl-ACP | cytosol | 2.3.1.0 | - | -
rxn05380_c0: 14-methyl-3-oxo-hexa-decanoyl-ACP:NADP+ oxidoreductase | NADPH + H+ + 14-methyl-3-oxo-hexa-decanoyl-ACP ⇌ NADP + 14-methyl-3-hydroxy-hexa-decanoyl-ACP | cytosol | 1.1.1.0 | SACI_RS05260 and SACI_RS00960 and SACI_RS06255 and SACI_RS01155 and SACI_RS09495 and SACI_RS00755 | -
rxn05381_c0: 14-methyl-3-hydroxy-hexa-decanoyl-ACP hydro-lyase | 14-methyl-3-hydroxy-hexa-decanoyl-ACP → H2O + 14-methyl-trans-hexa-dec-2-enoyl-ACP | cytosol | 4.2.1.0 | - | -
rxn05382_c0: 14-methyl-trans-hexa-dec-2-enoyl-ACP:NADP+ oxidoreductase (A-specific) | NADPH + H+ + 14-methyl-trans-hexa-dec-2-enoyl-ACP → NADP + 14-methyl-hexa-decanoyl-ACP | cytosol | 1.3.1.0 | - | -
rxn05452_c0: 14-methyl-hexa-decanoyl-ACP:[acyl-carrier-protein] transferase | CoA + 2 H+ + 14-methyl-hexa-decanoyl-ACP → fa12coa + ACP | cytosol | 2.3.1.0 | - | -
rxn05405_c0: 15-methyl-3-oxo-hexa-decanoyl-ACP:NADP+ oxidoreductase | NADPH + H+ + 15-methyl-3-oxo-hexa-decanoyl-ACP ⇌ NADP + 15-methyl-3-hydroxy-hexa-decanoyl-ACP | cytosol | 1.1.1.0 | SACI_RS05260 and SACI_RS00960 and SACI_RS06255 and SACI_RS01155 and SACI_RS09495 and SACI_RS00755 | -
rxn05406_c0: 15-methyl-3-hydroxy-hexa-decanoyl-ACP hydro-lyase | 15-methyl-3-hydroxy-hexa-decanoyl-ACP → H2O + 15-methyl-trans-hexa-dec-2-enoyl-ACP | cytosol | 4.2.1.0 | - | -
rxn05407_c0: 15-methyl-trans-hexa-dec-2-enoyl-ACP:NADP+ oxidoreductase (A-specific) | NADPH + H+ + 15-methyl-trans-hexa-dec-2-enoyl-ACP → NADP + 15-methyl-hexa-decanoyl-ACP | cytosol | 1.3.1.0 | - | -
rxn05454_c0: 15-methyl-hexa-decanoyl-ACP:[acyl-carrier-protein] transferase | CoA + 2 H+ + 15-methyl-hexa-decanoyl-ACP → fa11coa + ACP | cytosol | 2.3.1.0 | - | -

Genes: SACI_RS05170, SACI_RS10390, SACI_RS10670, SACI_RS09500, SACI_RS05350, SACI_RS00435, acnA, dnaG, SACI_RS06560, map, SACI_RS04845, SACI_RS01820, SACI_RS01970, pgsA, SACI_RS03965, SACI_RS03960, SACI_RS05260, SACI_RS00960, SACI_RS06255, SACI_RS01155, SACI_RS09495, SACI_RS00755, SACI_RS00125, SACI_RS04935, SACI_RS10800, SACI_RS05355, SACI_RS05305, SACI_RS05115, SACI_RS08180, SACI_RS05190, SACI_RS10880, porB, SACI_RS10890, SACI_RS10885, SACI_RS05680, purE, thiC, SACI_RS01275, SACI_RS00140, SACI_RS08120, lysS, alaS, metG, cysS, leuS, ileS, pheS, SACI_RS06840, SACI_RS00350, SACI_RS07250, SACI_RS06675, hisS, gatC, gatB, serS, gatA, aspS, thrS, pheT, SACI_RS02180, SACI_RS01215, SACI_RS08810, SACI_RS06835, SACI_RS02070, ilvC, SACI_RS02235, SACI_RS11125, SACI_RS00720, SACI_RS00645, SACI_RS01655, SACI_RS07435, SACI_RS10905, SACI_RS07440, SACI_RS01435, trxA, SACI_RS07085, SACI_RS02850